Branched-chain amino acid catabolism

Organism: Dictyostelium discoideum
Source: Reactome R-DDI-70895; GO: branched-chain amino acid catabolic process (GO:0009083)

Inferred computationally, by protein orthology, from the curated human pathway; names of forms and residue numbers follow that pathway's proteins.

Evidence (PubMed): 30485760

Part of: Amino acid and derivative metabolism
Sub-pathways:
- BCKDH synthesizes BCAA-CoA from KIC, KMVA, KIV

Steps, following the curated links (steps without a link are placed after those that make their inputs):

Step 1: isobutyryl-CoA + FAD => methacrylyl-CoA + FADH2
ISB-CoA + H+ + FAD → FADH2 + MACR-CoA
Takes place in: mitochondrial matrix
Enzyme or catalyst: ACAD8 tetramer, acyl-CoA dehydrogenase activity (EC 1.3.99.3)
Where:
  ISB-CoA = isobutyryl-CoA(4-)
  MACR-CoA = methacrylyl-CoA(4-)
  ACAD8 tetramer = complex of 4 ACAD8, 4 FAD
Evidence (PubMed): 14752098, 12359132, 9889013
Follows, from another pathway: DBT transfers BCAA to CoA (in BCKDH synthesizes BCAA-CoA from KIC, KMVA, KIV)
Followed by: step 2

Step 2: ECHS1 hydrates methacrylyl-CoA
MACR-CoA + H2O → bHIB-CoA
Takes place in: mitochondrial matrix
Enzyme or catalyst: ECHS1 hexamer, enoyl-CoA hydratase activity (active unit: ECHS1) (EC 4.2.1.17)
Where:
  bHIB-CoA = (S)-3-hydroxyisobutyryl-CoA(4-)
  ECHS1 hexamer = complex of 6 ECHS1
Evidence (PubMed): 26251176
Followed by: step 3

Step 3: beta-hydroxyisobutyryl-CoA + H2O => beta-hydroxyisobutyrate + CoA
bHIB-CoA + H2O → CoA + H+ + bHIBA
Takes place in: mitochondrial matrix
Enzyme or catalyst: HIBCH, 3-hydroxyisobutyryl-CoA hydrolase activity (EC 3.1.2.4)
Where:
  CoA = coenzyme A(4-)
  bHIBA = (S)-3-hydroxyisobutyrate
Evidence (PubMed): 8824301
Followed by: step 4

Step 4: beta-hydroxyisobutyrate + NAD+ <=> methylmalonyl semialdehyde + NADH + H+
NAD + bHIBA → 2M3OPROA + H+ + NADH
Takes place in: mitochondrial matrix
Enzyme or catalyst: HIBADH tetramer, 3-hydroxyisobutyrate dehydrogenase activity (EC 1.1.1.31)
Where:
  2M3OPROA = (S)-methylmalonate semialdehyde
  HIBADH tetramer = complex of 4 HIBADH
Evidence (PubMed): 13416257
Followed by: step 5

Step 5: methylmalonate semialdehyde + NAD+ + CoA + H2O => propionyl-CoA + HCO3- + NADH + H+
CoA + 2M3OPROA + NAD + H2O → PROP-CoA + H+ + NADH + HCO3-
Takes place in: mitochondrial matrix
Enzyme or catalyst: ALDH6A1 (mmsdh), methylmalonate-semialdehyde dehydrogenase (acylating, NAD+) activity (EC 1.2.1.27)
Where:
  PROP-CoA = propionyl-CoA(4-)
  HCO3- = hydrogencarbonate
Evidence (PubMed): 10947204, 1527093
Leads on, in another pathway, to: propionyl-CoA + CO2 + ATP <=> D-methylmalonyl-CoA + ADP + orthophosphate (in Propionyl-CoA catabolism)

Step 6: methylmalonyl semialdehyde + NADH + H+ <=> beta-hydroxyisobutyrate + NAD+
2M3OPROA + H+ + NADH → NAD + bHIBA
Takes place in: mitochondrial matrix
Enzyme or catalyst: HIBADH tetramer, 3-hydroxyisobutyrate dehydrogenase activity (EC 1.1.1.31)
Evidence (PubMed): 13416257

Step 7: isovaleryl-CoA + FAD => beta-methylcrotonyl-CoA + FADH2
ISV-CoA + H+ + FAD → bMC-CoA + FADH2
Takes place in: mitochondrial matrix
Enzyme or catalyst: IVD tetramer, 3-methylbutanoyl-CoA dehydrogenase activity (EC 1.3.8.4)
Where:
  ISV-CoA = isovaleryl-CoA(4-)
  bMC-CoA = 3-methylbut-2-enoyl-CoA(4-)
  IVD tetramer = complex of 4 IVD (ivdA), 4 FAD
Evidence (PubMed): 9214289, 3597357, 6928646
Follows, from another pathway: DBT transfers BCAA to CoA (in BCKDH synthesizes BCAA-CoA from KIC, KMVA, KIV)
Followed by: step 8

Step 8: beta-methylcrotonyl-CoA + ATP + HCO3- <=> beta-methylglutaconyl-CoA + ADP + orthophosphate + H2O (MCCA)
ATP + bMC-CoA + HCO3- → Pi + H+ + ADP + bMG-CoA
Takes place in: mitochondrial matrix
Enzyme or catalyst: 6x(Btn-MCCC1:MCCC2), methylcrotonoyl-CoA carboxylase activity (EC 6.4.1.4)
Where:
  bMG-CoA = trans-3-methylglutaconyl-CoA(5-)
  6x(Btn-MCCC1:MCCC2) = complex of 6 mccb, 6 Btn-MCCC1 (mccA)
  Btn-MCCC1 (mccA): with N6-biotinyl-L-lysine at 681
Evidence (PubMed): 16023992, 11406611, 11181649, 7356336
Followed by: step 10

Step 9: beta-methylglutaconyl-CoA + ADP + orthophosphate <=> beta-methylcrotonyl-CoA + ATP + HCO3- (MCCA)
Pi + H+ + ADP + bMG-CoA → ATP + bMC-CoA + HCO3-
Takes place in: mitochondrial matrix
Enzyme or catalyst: 6x(Btn-MCCC1:MCCC2), methylcrotonoyl-CoA carboxylase activity (EC 6.4.1.4)
Evidence (PubMed): 11406611, 11181649

Step 10: 3-methyl-(2E)-glutaconyl-CoA + H2O => (3S)-hydroxy-3-methylglutaryl-CoA
H2O + bMG-CoA → HMG-CoA
Takes place in: mitochondrial matrix
Enzyme or catalyst: AUH hexamer, methylglutaconyl-CoA hydratase activity (EC 4.2.1.18)
Where:
  HMG-CoA = (3S)-3-hydroxy-3-methylglutaryl-CoA(5-)
  AUH hexamer = complex of 6 AUH
Evidence (PubMed): 12434311, 11738050, 3082934

Step 11: a-ketoisocaproate, a-keto-b-methylvalerate, or a-ketoisovalerate + glutamate <=> leu, ile, or val + alpha-ketoglutarate [BCAT2]
BCAAs + L-Glu → 2OG + Leu, Ile, Val
Takes place in: mitochondrial matrix
Enzyme or catalyst: BCAT2 dimer, branched-chain-amino-acid:2-oxoglutarate transaminase activity (EC 2.6.1.42)
Where:
  BCAAs = any of KIC, KMVA, KIV
  KIC = 4-methyl-2-oxopentanoate
  KMVA = (S)-3-methyl-2-oxovalerate
  KIV = 3-methyl-2-oxobutanoate
  L-Glu = L-glutamate(1-)
  2OG = 2-oxoglutarate(2-)
  Leu, Ile, Val = any of L-Leu, L-Ile, L-Val
  L-Leu = L-leucine zwitterion
  L-Ile = L-isoleucine zwitterion
  L-Val = L-valine zwitterion
  BCAT2 dimer = complex of 2 bcaA(28-392) {N6-pyridoxal phosphate-L-lysine at 229}
Evidence (PubMed): 12269802, 9165094, 11264579

Step 12: a-ketoisocaproate, a-keto-b-methylvalerate, or a-ketoisovalerate + glutamate <=> leu, ile, or val + alpha-ketoglutarate [BCAT1]
KIC,KMVA,KIV + L-Glu → Leu, Ile, Val + 2OG
Takes place in: cytosol
Enzyme or catalyst: BCAT1 dimer, branched-chain-amino-acid:2-oxoglutarate transaminase activity (EC 2.6.1.42)
Where:
  KIC,KMVA,KIV = any of KIC, KMVA, KIV
  BCAT1 dimer = complex of 2 bcaA(1-386) {N6-pyridoxal phosphate-L-lysine at 222}
Evidence (PubMed): 16141215

Step 13: 2-oxoglutarate + L-valine => 3-methyl-2-oxobutanoate + L-glutamate
Leu, Ile, Val + 2OG → KIC,KMVA,KIV + L-Glu
Takes place in: cytosol
Enzyme or catalyst: BCAT1 dimer, branched-chain-amino-acid:2-oxoglutarate transaminase activity (EC 2.6.1.42)
Evidence (PubMed): 16141215
Leads on, in another pathway, to: BCKDHA:BCKDHB tetramer decarboxylates KIC, KMVA, KIV (in BCKDH synthesizes BCAA-CoA from KIC, KMVA, KIV); L-Glutamate loading of synaptic vesicle (in Glutamate Neurotransmitter Release Cycle)

Step 14: leu, ile, or val + alpha-ketoglutarate <=> a-ketoisocaproate, a-keto-b-methylvalerate, or a-ketoisovalerate + glutamate [BCAT2]
2OG + Leu, Ile, Val → BCAAs + L-Glu
Takes place in: mitochondrial matrix
Enzyme or catalyst: BCAT2 dimer, branched-chain-amino-acid:2-oxoglutarate transaminase activity (EC 2.6.1.42)
Evidence (PubMed): 12269802, 9165094, 11264579
Leads on, in another pathway, to: BCKDHA:BCKDHB tetramer decarboxylates KIC, KMVA, KIV (in BCKDH synthesizes BCAA-CoA from KIC, KMVA, KIV)

Step 15: alpha-methyl-beta-hydroxybutyryl-CoA + NAD+ <=> alpha-methylacetoacetyl-CoA + NADH + H+
NAD + aMbHBUT-CoA → H+ + 2MACA-CoA + NADH
Takes place in: mitochondrial matrix
Enzyme or catalyst: HSD17B10 tetramer, (3S)-3-hydroxyacyl-CoA dehydrogenase (NAD+) activity (EC 1.1.1.35)
Where:
  aMbHBUT-CoA = (2S,3S)-3-hydroxy-2-methylbutanoyl-CoA(4-)
  2MACA-CoA = 2-methylacetoacetyl-CoA(4-)
  HSD17B10 tetramer = complex of 4 HSD17B10 (DDB_G0272128)
Evidence (PubMed): 15342248, 12696021
Followed by: step 16

Step 16: 2-methyl-3-oxobutanoyl-CoA + CoA => acetyl-CoA + propanoyl-CoA
CoA + 2MACA-CoA → Ac-CoA + PROP-CoA
Takes place in: mitochondrial matrix
Enzyme or catalyst: ACAT1 tetramer, acetyl-CoA C-acetyltransferase activity (EC 2.3.1.9)
Where:
  Ac-CoA = acetyl-CoA(4-)
  ACAT1 tetramer = complex of 4 ACAT1(35-427) (DDB_G0271544)
Evidence (PubMed): 17371050
Leads on, in another pathway, to: CS acetylates OA to citrate (in Citric acid cycle (TCA cycle)); propionyl-CoA + CO2 + ATP <=> D-methylmalonyl-CoA + ADP + orthophosphate (in Propionyl-CoA catabolism)

Step 17: alpha-methylacetoacetyl-CoA + NADH + H+ <=> alpha-methyl-beta-hydroxybutyryl-CoA + NAD+
H+ + 2MACA-CoA + NADH → NAD + aMbHBUT-CoA
Takes place in: mitochondrial matrix
Enzyme or catalyst: HSD17B10 tetramer, (3S)-3-hydroxyacyl-CoA dehydrogenase (NAD+) activity (EC 1.1.1.35)
Evidence (PubMed): 15342248, 12696021

Step 18: alpha-methylbutyryl-CoA + FAD => tiglyl-CoA + FADH2
2MBUT-CoA + H+ + FAD → tiglyl-CoA + FADH2
Takes place in: mitochondrial matrix
Enzyme or catalyst: ACADSB tetramer, acyl-CoA dehydrogenase activity (EC 1.3.99.3)
Where:
  2MBUT-CoA = (R)-2-methylbutanoyl-CoA(4-)
  tiglyl-CoA = 2-methylcrotonoyl-CoA(4-)
  ACADSB tetramer = complex of 4 FAD, 4 ACADSB(52-432) (acadsb)
Evidence (PubMed): 10832746, 11013134
Follows, from another pathway: DBT transfers BCAA to CoA (in BCKDH synthesizes BCAA-CoA from KIC, KMVA, KIV)

Genes (sub-pathways included) (17): DDB_G0271544, DDB_G0272128, acad8, acadsb, auh, bcaA, bkdA, bkdB, bkdC, echs1, hibA, hibch, ivdA, lpd, mccA, mccb, mmsdh